Organism: Atrichornis clamosus. Proteins placed by automatic annotation (unreviewed entries).

Member: NADP-retinol dehydrogenase (EC 1.1.1.300). Genes: Rdh10 (ATRCLA_R02194, A0A852PEB1)
  all-trans-retinol + NADP(+) = all-trans-retinal + NADPH + H(+) [RHEA:25033]

Pathway: retinol metabolism (cofactor metabolism) in Atrichornis clamosus.
